Lelliottia_amnigena_S20_bc20__testmultiplegenomes_RAST_fbamodel_SEED_model (TheMEMOLab/SalmonMicrobialGenomeAtlas_SMGA): Vitamin B6 metabolism
Organism: Lelliottia amnigena
12 reactions and 29 genes.
The model file names no subsystems; reactions are grouped by the subsystem or pathway that their identifiers have in BiGG, VMH, KEGG or MetaCyc, so a group may be only a fragment of its pathway.

reaction | equation | compartment | EC | gene rule | PMID
D-erythrose 4-phosphate:NAD+ oxidoreductase | H2O + NAD + D-Erythrose4-phosphate => NADH + 2 H+ + 4-Phosphoerythronate | cytosol_0 | 1.2.1.72 | Lelliottia_amnigena_S20_bc20__testmultiplegenomes.RAST.CDS.2872 | -
4-phospho-D-erythronate:NAD+ 2-oxidoreductase | NAD + 4-Phosphoerythronate <=> NADH + H+ + 2-Oxo-3-hydroxy-4-phosphobutanoate | cytosol_0 | 1.1.1.290 | Lelliottia_amnigena_S20_bc20__testmultiplegenomes.RAST.CDS.1106 or Lelliottia_amnigena_S20_bc20__testmultiplegenomes.RAST.CDS.1107 | -
O-Phospho-4-hydroxy-L-threonine:2-oxoglutarate aminotransferase | 2-Oxoglutarate + 4-(Phosphonooxy)-threonine <=> L-Glutamate + 2-Oxo-3-hydroxy-4-phosphobutanoate | cytosol_0 | 2.6.1.52 | Lelliottia_amnigena_S20_bc20__testmultiplegenomes.RAST.CDS.7614 or Lelliottia_amnigena_S20_bc20__testmultiplegenomes.RAST.CDS.7615 | -
NAD-dependent threonine 4-phosphate dehydrogenase | NAD + 4-(Phosphonooxy)-threonine <=> NADH + H+ + 2-Amino-3-oxo-4-phosphonooxybutyrate | cytosol_0 | 1.1.1.262 | Lelliottia_amnigena_S20_bc20__testmultiplegenomes.RAST.CDS.5263 | -
Pyridoxine:NADP+ 4-oxidoreductase | NADP + Pyridoxol <=> NADPH + H+ + Pyridoxal | cytosol_0 | 1.1.1.65 | Lelliottia_amnigena_S20_bc20__testmultiplegenomes.RAST.CDS.6631 or Lelliottia_amnigena_S20_bc20__testmultiplegenomes.RAST.CDS.6632 or Lelliottia_amnigena_S20_bc20__testmultiplegenomes.RAST.CDS.6630 | -
ATP:pyridoxal 5'-phosphotransferase | ATP + Pyridoxal => ADP + Pyridoxal phosphate + H+ | cytosol_0 | 2.7.1.35 | Lelliottia_amnigena_S20_bc20__testmultiplegenomes.RAST.CDS.1018 or Lelliottia_amnigena_S20_bc20__testmultiplegenomes.RAST.CDS.1016 or Lelliottia_amnigena_S20_bc20__testmultiplegenomes.RAST.CDS.6780 or Lelliottia_amnigena_S20_bc20__testmultiplegenomes.RAST.CDS.1017 or Lelliottia_amnigena_S20_bc20__testmultiplegenomes.RAST.CDS.6782 or Lelliottia_amnigena_S20_bc20__testmultiplegenomes.RAST.CDS.1015 or Lelliottia_amnigena_S20_bc20__testmultiplegenomes.RAST.CDS.6781 | -
pyridoxal-5'-phosphate phosphohydrolase | H2O + Pyridoxal phosphate => Phosphate + Pyridoxal | cytosol_0 | 3.1.3.74 | (Lelliottia_amnigena_S20_bc20__testmultiplegenomes.RAST.CDS.8108 or Lelliottia_amnigena_S20_bc20__testmultiplegenomes.RAST.CDS.8109 or Lelliottia_amnigena_S20_bc20__testmultiplegenomes.RAST.CDS.8107) or (Lelliottia_amnigena_S20_bc20__testmultiplegenomes.RAST.CDS.3991 or Lelliottia_amnigena_S20_bc20__testmultiplegenomes.RAST.CDS.4348) or Lelliottia_amnigena_S20_bc20__testmultiplegenomes.RAST.CDS.188 | -
O-Phospho-4-hydroxy-L-threonine phospho-lyase (adding water) | H2O + 4-(Phosphonooxy)-threonine => Phosphate + 4-Hydroxy-L-threonine | cytosol_0 | 4.2.3.1 | Lelliottia_amnigena_S20_bc20__testmultiplegenomes.RAST.CDS.5322 or Lelliottia_amnigena_S20_bc20__testmultiplegenomes.RAST.CDS.5323 or Lelliottia_amnigena_S20_bc20__testmultiplegenomes.RAST.CDS.5324 or Lelliottia_amnigena_S20_bc20__testmultiplegenomes.RAST.CDS.5320 or Lelliottia_amnigena_S20_bc20__testmultiplegenomes.RAST.CDS.5321 | -
ATP pyridoxine 5 phosphotransferase | ATP + Pyridoxol => ADP + H+ + Pyridoxine phosphate | cytosol_0 | 2.7.1.-, 2.7.1.35 | Lelliottia_amnigena_S20_bc20__testmultiplegenomes.RAST.CDS.1018 or Lelliottia_amnigena_S20_bc20__testmultiplegenomes.RAST.CDS.1016 or Lelliottia_amnigena_S20_bc20__testmultiplegenomes.RAST.CDS.6780 or Lelliottia_amnigena_S20_bc20__testmultiplegenomes.RAST.CDS.6782 or Lelliottia_amnigena_S20_bc20__testmultiplegenomes.RAST.CDS.1017 or Lelliottia_amnigena_S20_bc20__testmultiplegenomes.RAST.CDS.1015 or Lelliottia_amnigena_S20_bc20__testmultiplegenomes.RAST.CDS.6781 | -
Pyridoxine 5-phosphate:oxygen oxidoreductase (deaminating) | O2 + Pyridoxine phosphate => Pyridoxal phosphate + H2O2 | cytosol_0 | 1.4.3.5 | Lelliottia_amnigena_S20_bc20__testmultiplegenomes.RAST.CDS.6786 or Lelliottia_amnigena_S20_bc20__testmultiplegenomes.RAST.CDS.6787 | -
ATP:pyridoxal 5'-phosphotransferase | ATP + PM => ADP + H+ + Pyridoxamine phosphate | cytosol_0 | 2.7.1.35 | Lelliottia_amnigena_S20_bc20__testmultiplegenomes.RAST.CDS.6782 or Lelliottia_amnigena_S20_bc20__testmultiplegenomes.RAST.CDS.1015 or Lelliottia_amnigena_S20_bc20__testmultiplegenomes.RAST.CDS.1017 or Lelliottia_amnigena_S20_bc20__testmultiplegenomes.RAST.CDS.6781 or Lelliottia_amnigena_S20_bc20__testmultiplegenomes.RAST.CDS.1018 or Lelliottia_amnigena_S20_bc20__testmultiplegenomes.RAST.CDS.1016 or Lelliottia_amnigena_S20_bc20__testmultiplegenomes.RAST.CDS.6780 | -
Pyridoxamine-5'-phosphate:oxygen oxidoreductase (deaminating) | H2O + O2 + Pyridoxamine phosphate => NH3 + Pyridoxal phosphate + H2O2 | cytosol_0 | 1.4.3.5 | Lelliottia_amnigena_S20_bc20__testmultiplegenomes.RAST.CDS.6786 or Lelliottia_amnigena_S20_bc20__testmultiplegenomes.RAST.CDS.6787 | -

Genes: Lelliottia_amnigena_S20_bc20__testmultiplegenomes.RAST.CDS.2872, Lelliottia_amnigena_S20_bc20__testmultiplegenomes.RAST.CDS.6786, Lelliottia_amnigena_S20_bc20__testmultiplegenomes.RAST.CDS.6787, Lelliottia_amnigena_S20_bc20__testmultiplegenomes.RAST.CDS.5263, Lelliottia_amnigena_S20_bc20__testmultiplegenomes.RAST.CDS.6631, Lelliottia_amnigena_S20_bc20__testmultiplegenomes.RAST.CDS.6632, Lelliottia_amnigena_S20_bc20__testmultiplegenomes.RAST.CDS.6630, Lelliottia_amnigena_S20_bc20__testmultiplegenomes.RAST.CDS.8108, Lelliottia_amnigena_S20_bc20__testmultiplegenomes.RAST.CDS.8109, Lelliottia_amnigena_S20_bc20__testmultiplegenomes.RAST.CDS.8107, Lelliottia_amnigena_S20_bc20__testmultiplegenomes.RAST.CDS.3991, Lelliottia_amnigena_S20_bc20__testmultiplegenomes.RAST.CDS.4348, Lelliottia_amnigena_S20_bc20__testmultiplegenomes.RAST.CDS.188, Lelliottia_amnigena_S20_bc20__testmultiplegenomes.RAST.CDS.1106, Lelliottia_amnigena_S20_bc20__testmultiplegenomes.RAST.CDS.1107, Lelliottia_amnigena_S20_bc20__testmultiplegenomes.RAST.CDS.1018, Lelliottia_amnigena_S20_bc20__testmultiplegenomes.RAST.CDS.1016, Lelliottia_amnigena_S20_bc20__testmultiplegenomes.RAST.CDS.6780, Lelliottia_amnigena_S20_bc20__testmultiplegenomes.RAST.CDS.1017, Lelliottia_amnigena_S20_bc20__testmultiplegenomes.RAST.CDS.6782, Lelliottia_amnigena_S20_bc20__testmultiplegenomes.RAST.CDS.1015, Lelliottia_amnigena_S20_bc20__testmultiplegenomes.RAST.CDS.6781, Lelliottia_amnigena_S20_bc20__testmultiplegenomes.RAST.CDS.5322, Lelliottia_amnigena_S20_bc20__testmultiplegenomes.RAST.CDS.5323, Lelliottia_amnigena_S20_bc20__testmultiplegenomes.RAST.CDS.5324, Lelliottia_amnigena_S20_bc20__testmultiplegenomes.RAST.CDS.5320, Lelliottia_amnigena_S20_bc20__testmultiplegenomes.RAST.CDS.5321, Lelliottia_amnigena_S20_bc20__testmultiplegenomes.RAST.CDS.7614, Lelliottia_amnigena_S20_bc20__testmultiplegenomes.RAST.CDS.7615